LPS lipid A biosynthesis in Paenibacillus tyrphae

Class: Bacterial outer membrane biogenesis. Proteins placed by automatic annotation (unreviewed entries).

Member: glucosamine-1-phosphate N-acetyltransferase (EC 2.3.1.157); UDP-N-acetylglucosamine diphosphorylase (EC 2.7.7.23). Genes: glmU (ET33_21705, A0A081NWB5)
  alpha-D-glucosamine 1-phosphate + acetyl-CoA = N-acetyl-alpha-D-glucosamine 1-phosphate + CoA + H(+) [RHEA:13725]
  N-acetyl-alpha-D-glucosamine 1-phosphate + UTP + H(+) = UDP-N-acetyl-alpha-D-glucosamine + diphosphate [RHEA:13509]
